Ppolonicum (Penicillium-GEMs): stellatic acid biosynthesis
Organism: Penicillium polonicum
4 reactions.
The model file names no subsystems; reactions are grouped by the subsystem or pathway that their identifiers have in BiGG, VMH, KEGG or MetaCyc, so a group may be only a fragment of its pathway.

1. no name ENZRXN-24325
   geranylfarnesyl diphosphate → diphosphate + stellata-2,6,19-triene  (CCO-CYTOSOL)
   Genes: unknown gene

2. no name ENZRXN-24326
   H+ + oxygen + NADPH + stellata-2,6,19-triene → NADP+ + stellatic alcohol + H2O  (CCO-CYTOSOL)
   Genes: unknown gene

3. no name ENZRXN-24327
   oxygen + H+ + NADPH + stellatic alcohol → 2 H2O + stellatic aldehyde + NADP+  (CCO-CYTOSOL)
   Genes: unknown gene

4. no name ENZRXN-24328
   stellatic aldehyde + NADPH + H+ + oxygen → H2O + NADP+ + stellatate + H+  (CCO-CYTOSOL)
   Genes: unknown gene